# Ubiquitin mediated proteolysis - Anguilla rostrata (American eel)
KEGG pathway arot04120
Organism: Anguilla rostrata (American eel) (Eukaryotes > Animals > Fishes > other Teleostei)
Genes are placed on KEGG's reference pathway by orthology. The organism may not use every step.
Class: Genetic Information Processing > Folding, sorting and degradation

Protein ubiquitination plays an important role in eukaryotic cellular processes. It mainly functions as a signal for 26S proteasome dependent protein degradation. The addition of ubiquitin to proteins being degraded is performed by a reaction cascade consisting of three enzymes, named E1 (ubiquitin activating enzyme), E2 (ubiquitin conjugating enzyme), and E3 (ubiquitin ligase). Each E3 has specificity to its substrate, or proteins to be targeted by ubiquitination. Many E3s are discovered in eukaryotes and they are classified into four types: HECT type, U-box type, single RING-finger type, and multi-subunit RING-finger type. Multi-subunit RING-finger E3s are exemplified by cullin-Rbx E3s and APC/C. They consist of a RING-finger-containing subunit (RBX1 or RBX2) that functions to bind E2s, a scaffold-like cullin molecule, adaptor proteins, and a target recognizing subunit that binds substrates.

Genes:
  135258152: ubiquitin-ribosomal protein eL40 fusion protein [K02927]
  135250238: S-phase kinase-associated protein 1 [K03094]
  skp1 (135262675): S-phase kinase-associated protein 1 [K03094]
  traf6 (135242179): TNF receptor-associated factor 6 [K03175; EC 2.3.2.27]
  uba7 (135234292): ubiquitin-like modifier-activating enzyme 1 [K03178; EC 6.2.1.45]
  135234814: ubiquitin-like modifier-activating enzyme 1 [K03178; EC 6.2.1.45]
  135238551: ubiquitin-like modifier-activating enzyme 1 [K03178; EC 6.2.1.45]
  anapc1 (135244555): anaphase-promoting complex subunit 1 [K03348]
  anapc2 (135239909): anaphase-promoting complex subunit 2 [K03349]
  anapc4 (135254016): anaphase-promoting complex subunit 4 [K03351]
  anapc5 (135264974): anaphase-promoting complex subunit 5 [K03352]
  cdc16 (135240340): anaphase-promoting complex subunit 6 [K03353]
  anapc7 (135265026): anaphase-promoting complex subunit 7 [K03354]
  cdc23 (135263588): anaphase-promoting complex subunit 8 [K03355]
  anapc10 (135260136): anaphase-promoting complex subunit 10 [K03357]
  anapc11 (135249350): anaphase-promoting complex subunit 11 [K03358]
  cdc26 (135239170): anaphase-promoting complex subunit 12 [K03359]
  cdc20 (135256400): cell division cycle 20, cofactor of APC complex [K03363]
  fzr1a (135252238): cell division cycle 20-like protein 1, cofactor of APC complex [K03364]
  fzr1b (135253827): cell division cycle 20-like protein 1, cofactor of APC complex [K03364]
  135256851: cell division cycle 20-like protein 1, cofactor of APC complex [K03364]
  rbx1 (135243800): E3 ubiquitin-protein ligase RBX1 [K03868; EC 2.3.2.32]
  135248837: E3 ubiquitin-protein ligase RBX1 [K03868; EC 2.3.2.32]
  cul3b (135236809): cullin 3 [K03869]
  135251956: cullin 3 [K03869]
  cul2 (135253271): cullin 2 [K03870]
  vhl (135238451): von Hippel-Lindau disease tumor supressor [K03871]
  eloca (135253600): elongin-C [K03872]
  135260830: elongin-C [K03872]
  elob (135243291): elongin-B [K03873]
  135249244: elongin-B [K03873]
  skp2 (135238927): F-box and leucine-rich repeat protein 1 (S-phase kinase-associated protein 2) [K03875]
  135233543: mitogen-activated protein kinase kinase kinase 1 [K04416; EC 2.7.11.25]
  map3k1 (135238850): mitogen-activated protein kinase kinase kinase 1 [K04416; EC 2.7.11.25]
  135241766: E3 ubiquitin-protein ligase SIAH1 [K04506; EC 2.3.2.27]
  siah1 (135254892): E3 ubiquitin-protein ligase SIAH1 [K04506; EC 2.3.2.27]
  135239022: ubiquitin-conjugating enzyme E2 L3 [K04552; EC 2.3.2.23]
  ube2l3b (135264565): ubiquitin-conjugating enzyme E2 L3 [K04552; EC 2.3.2.23]
  ube2j2 (135237196): ubiquitin-conjugating enzyme E2 J2 [K04554; EC 2.3.2.23]
  ube2g2 (135250792): ubiquitin-conjugating enzyme E2 G2 [K04555; EC 2.3.2.23]
  prkn (135244540): parkin [K04556; EC 2.3.2.31]
  ube2kb (135254633): ubiquitin-conjugating enzyme (huntingtin interacting protein 2) [K04649; EC 2.3.2.23]
  135259721: ubiquitin-conjugating enzyme (huntingtin interacting protein 2) [K04649; EC 2.3.2.23]
  135243111: E3 ubiquitin ligase SMURF1/2 [K04678; EC 2.3.2.26]
  smurf1 (135248208): E3 ubiquitin ligase SMURF1/2 [K04678; EC 2.3.2.26]
  smurf2 (135249037): E3 ubiquitin ligase SMURF1/2 [K04678; EC 2.3.2.26]
  socs1a (135243838): suppressor of cytokine signaling 1 [K04694]
  socs1b (135248254): suppressor of cytokine signaling 1 [K04694]
  135243301: suppressor of cytokine signaling 3-like [K04696]
  135249436: suppressor of cytokine signaling 3-like [K04696]
  pias1b (135242078): E3 SUMO-protein ligase PIAS1 [K04706; EC 2.3.2.-]
  cbl (135236515): E3 ubiquitin-protein ligase CBL [K04707; EC 2.3.2.27]
  135263213: E3 ubiquitin-protein ligase CBL [K04707; EC 2.3.2.27]
  xiap (135251109): E3 ubiquitin-protein ligase XIAP [K04725; EC 2.3.2.27]
  wwp2 (135242624): NEDD4-like E3 ubiquitin-protein ligase WWP2 [K05630; EC 2.3.2.26]
  itchb (135234625): E3 ubiquitin-protein ligase Itchy [K05632; EC 2.3.2.26]
  135237301: E3 ubiquitin-protein ligase Itchy [K05632; EC 2.3.2.26]
  mdm2 (135245493): E3 ubiquitin-protein ligase Mdm2 [K06643; EC 2.3.2.27]
  ube2c (135237388): ubiquitin-conjugating enzyme E2 C [K06688; EC 2.3.2.23]
  135259656: ubiquitin-conjugating enzyme E2 D2-like isoform X1 [K06689; EC 2.3.2.23]
  135239333: ubiquitin B/C [K08770]
  ubb (135263837): ubiquitin B/C [K08770]
  fbxo2 (135238055): F-box protein 2 [K10099]
  ddb2 (135255301): DNA damage-binding protein 2 [K10140]
  cop1 (135258279): E3 ubiquitin-protein ligase RFWD2 [K10143; EC 2.3.2.27]
  rchy1 (135233627): RING finger and CHY zinc finger domain-containing protein 1 [K10144; EC 2.3.2.27]
  fbxw8 (135233710): F-box and WD-40 domain protein 8 [K10264]
  135251887: kelch-like protein 9 [K10447]
  keap1b (135248910): kelch-like protein 19 [K10456]
  keap1a (135251334): kelch-like protein 19 [K10456]
  ercc8 (135233450): DNA excision repair protein ERCC-8 [K10570]
  det1 (135255497): de-etiolated-1 [K10571]
  135250239: ubiquitin-conjugating enzyme E2 A [K10573; EC 2.3.2.23]
  ube2al (135250357): ubiquitin-conjugating enzyme E2 A [K10573; EC 2.3.2.23]
  ube2a (135251621): ubiquitin-conjugating enzyme E2 A [K10573; EC 2.3.2.23]
  135262371: ubiquitin-conjugating enzyme E2 A [K10573; EC 2.3.2.23]
  ube2b (135262676): ubiquitin-conjugating enzyme E2 A [K10573; EC 2.3.2.23]
  135235552: ubiquitin-conjugating enzyme E2 G1 [K10575; EC 2.3.2.23]
  ube2g1a (135263796): ubiquitin-conjugating enzyme E2 G1 [K10575; EC 2.3.2.23]
  ube2g1b (135265028): ubiquitin-conjugating enzyme E2 G1 [K10575; EC 2.3.2.23]
  135245641: ubiquitin-conjugating enzyme E2 H [K10576; EC 2.3.2.23]
  ube2h (135259919): ubiquitin-conjugating enzyme E2 H [K10576; EC 2.3.2.23]
  ube2j1 (135257324): ubiquitin-conjugating enzyme E2 J1 [K10578; EC 2.3.2.23]
  ube2m (135243357): ubiquitin-conjugating enzyme E2 M [K10579; EC 2.3.2.34]
  ube2o (135248620): ubiquitin-conjugating enzyme E2 O [K10581; EC 2.3.2.24]
  135242594: ubiquitin-conjugating enzyme E2 Q [K10582; EC 2.3.2.23]
  135255180: ubiquitin-conjugating enzyme E2 Q [K10582; EC 2.3.2.23]
  ube2ql1 (135261466): ubiquitin-conjugating enzyme E2 Q [K10582; EC 2.3.2.23]
  ube2s (135234066): ubiquitin-conjugating enzyme E2 S [K10583; EC 2.3.2.23]
  ube2z (135244214): ubiquitin-conjugating enzyme E2 Z [K10585; EC 2.3.2.23]
  135249156: ubiquitin-conjugating enzyme E2 Z [K10585; EC 2.3.2.23]
  birc6 (135245201): baculoviral IAP repeat-containing protein 6 (apollon) [K10586; EC 2.3.2.23]
  135240357: ubiquitin-protein ligase E3 A [K10587; EC 2.3.2.26]
  ube3a (135250563): ubiquitin-protein ligase E3 A [K10587; EC 2.3.2.26]
  ube3b (135264732): ubiquitin-protein ligase E3 B [K10588; EC 2.3.2.26]
  ube3c (135253461): ubiquitin-protein ligase E3 C [K10589; EC 2.3.2.26]
  trip12 (135237006): E3 ubiquitin-protein ligase TRIP12 [K10590; EC 2.3.2.26]
  135258243: E3 ubiquitin-protein ligase TRIP12 [K10590; EC 2.3.2.26]
  huwe1 (135234372): E3 ubiquitin-protein ligase HUWE1 [K10592; EC 2.3.2.26]
  135260350: E3 ubiquitin-protein ligase UBR5 [K10593; EC 2.3.2.26]
  herc2 (135250568): E3 ubiquitin-protein ligase HERC2 [K10595; EC 2.3.2.26]
  ube4a (135236254): ubiquitin conjugation factor E4 A [K10596; EC 2.3.2.27]
  ube4b (135237104): ubiquitin conjugation factor E4 B [K10597; EC 2.3.2.27]
  ppil2 (135233692): peptidyl-prolyl cis-trans isomerase-like 2 [K10598; EC 5.2.1.8]
  prpf19 (135255937): pre-mRNA-processing factor 19 [K10599; EC 2.3.2.27]
  ubox5 (135233456): U-box domain-containing protein 5 [K10600; EC 2.3.2.27]
  syvn1 (135251090): E3 ubiquitin-protein ligase synoviolin [K10601; EC 2.3.2.27]
  135261367: E3 ubiquitin-protein ligase NHLRC1 [K10602; EC 2.3.2.27]
  aire (135256776): autoimmune regulator [K10603]
  mgrn1a (135248322): E3 ubiquitin-protein ligase MGRN1 [K10604; EC 2.3.2.27]
  135247902: breast cancer type 1 susceptibility protein [K10605; EC 2.3.2.27]
  fancl (135244737): E3 ubiquitin-protein ligase FANCL [K10606; EC 2.3.2.27]
  trim32 (135239417): tripartite motif-containing protein 32 [K10607; EC 2.3.2.27]
  trim37 (135263895): tripartite motif-containing protein 37 [K10608; EC 2.3.2.27]
  cul4b (135251623): cullin 4 [K10609]
  135262987: cullin 4 [K10609]
  ddb1 (135241601): DNA damage-binding protein 1 [K10610]
  rnf7 (135236525): RING-box protein 2 [K10611]
  herc3 (135254480): E3 ubiquitin-protein ligase HERC3 [K10614; EC 2.3.2.26]
  herc4 (135244590): E3 ubiquitin-protein ligase HERC4 [K10615; EC 2.3.2.26]
  sae1 (135235637): ubiquitin-like 1-activating enzyme E1 A [K10684; EC 6.2.1.45]
  uba2 (135241897): ubiquitin-like 1-activating enzyme E1 B [K10685; EC 6.2.1.45]
  uba3 (135238071): NEDD8-activating enzyme E1 [K10686; EC 6.2.1.64]
  ube2wb (135253599): ubiquitin-conjugating enzyme E2 W [K10688; EC 2.3.2.23, 2.3.2.25]
  ube2wa (135260828): ubiquitin-conjugating enzyme E2 W [K10688; EC 2.3.2.23, 2.3.2.25]
  uba6 (135254386): ubiquitin-activating enzyme E1-like protein 2 [K10699; EC 6.2.1.45]
  anapc13 (135263265): anaphase-promoting complex subunit 13 [K12456]
  nedd4l (135239995): E3 ubiquitin-protein ligase NEDD4-like [K13305; EC 2.3.2.26]
  birc2 (135263766): baculoviral IAP repeat-containing protein 2/3 [K16060]
  birc7 (135234162): baculoviral IAP repeat-containing protein 7/8 [K16061]
  pias2 (135233315): E3 SUMO-protein ligase PIAS2 [K16063; EC 2.3.2.-]
  135239054: E3 SUMO-protein ligase PIAS2 [K16063; EC 2.3.2.-]
  pias4b (135251271): E3 SUMO-protein ligase PIAS4 [K16065; EC 2.3.2.27]
  pias4a (135252338): E3 SUMO-protein ligase PIAS4 [K16065; EC 2.3.2.27]
  135240721: ubiquitin-conjugating enzyme E2 E3-like [K20217; EC 2.3.2.23]
  135250724: ubiquitin-conjugating enzyme E2 E1 isoform X1 [K20217; EC 2.3.2.23]
  135236764: E3 ubiquitin-protein ligase CBL-B [K22517; EC 2.3.2.27]
  cblb (135263314): E3 ubiquitin-protein ligase CBL-B [K22517; EC 2.3.2.27]
  cblc (135234483): E3 ubiquitin-protein ligase CBL-C [K22518; EC 2.3.2.27]
  anapc15 (135235817): anaphase-promoting complex subunit 15 [K25228]
  anapc16 (135245716): anaphase-promoting complex subunit 16 [K25229]
